D-ribose degradation in Millerozyma farinosa CBS 7064

Class: Carbohydrate metabolism. Proteins placed by automatic annotation (unreviewed entries).

Sub-pathway: D-ribose 5-phosphate from beta-D-ribopyranose
Step 2 of 2: ribokinase (EC 2.7.1.15). Genes: Piso0_001537 (GNLVRS01_PISO0F08585g, G8YL24), Piso0_001537 (GNLVRS01_PISO0E07242g, G8YNF4)
  D-ribose + ATP = D-ribose 5-phosphate + ADP + H(+) [RHEA:13697]
